Mitotic Prophase

Organism: Dictyostelium discoideum
Source: Reactome R-DDI-68875

Inferred computationally, by protein orthology, from the curated human pathway; names of forms and residue numbers follow that pathway's proteins.

Parent pathway: M Phase
Child pathways:
- Nuclear Envelope Breakdown
- Condensation of Prophase Chromosomes
- Golgi Cisternae Pericentriolar Stack Reorganization

Participating genes (sub-pathways included) (29): DDB_G0271730, DDB_G0278701, DDB_G0288795, DDB_G0288819, DDB_G0291894, H2AX, H2AZ, H2Av1, H2Av2, H2Av3, H2Bv3, H4a, PLK, grpA, pkbA, rab1A, rab1B, rab1D, rab1E, rabA, rabC, rabF1-1, rabS, rabU, rabW, rabY, rblA, rsmM, smc2